Clusters of the STRING functional association network
Organism: Streptomyces avermitilis

Mixed, incl. Extracellular vesicle, and Alditol metabolic process: KUN52200.1, NhoA, Int14, KUN52202.1, ComEA, KUN52262.1, KUN52263.1, KUN52321.1, KUN52302.1, KUN52072.1, Dak3, dtd, AnsA2, KUN50253.1, AQJ43_36670
Mixed, incl. DhaL domain, and Lipid-binding: ComEA, KUN52262.1, KUN52263.1, KUN52321.1, Dak3
Mixed, incl. Extracellular vesicle, and L-asparaginase II: KUN52302.1, KUN52072.1, dtd, AnsA2, KUN50253.1, AQJ43_36670
Mixed, incl. Alkaline shock protein Asp23: KUN54055.1, KUN54056.1, KUN54057.1, KUN54058.1, KUN54059.1
Mixed, incl. Major facilitator, sugar transporter-like, and Protein of unknown function (DUF3618): KUN55517.1, KUN55519.1, KUN55158.1, KUN55234.1, KUN55235.1, KUN54586.1, KUN54587.1, KUN54588.1, KUN53840.1, KUN53841.1, KUN51995.1, KUN51996.1, KUN51964.1, Bcp2, KUN51966.1, KUN51502.1, AraE
Mixed, incl. Major facilitator, sugar transporter-like, and Protein of unknown function (DUF3618): KUN55517.1, KUN55519.1, KUN55158.1, KUN53840.1, KUN53841.1, KUN51995.1, KUN51996.1, KUN51964.1, Bcp2, KUN51966.1
Major facilitator, sugar transporter-like, and Protein of unknown function (DUF2510): KUN55517.1, KUN55519.1, KUN55158.1, KUN53840.1, KUN53841.1
De novo UMP biosynthetic process: KUN55961.1, pyrF, pyrD, carB, carA, KUN53595.1, pyrC, pyrB, pyrR, KUN51817.1, pyrE
Mixed, incl. Major facilitator, sugar transporter-like, and Class I-like SAM-dependent O-methyltransferase: KUN55234.1, KUN55235.1, KUN54586.1, KUN54587.1, KUN54588.1, KUN51502.1, AraE
Mixed, incl. Amino acid ABC transporter, permease protein, 3-TM domain, and ABC-type amino acid transport system, ATPase component, HisP-type: AotJ, AotM, AotP, KUN56401.1, KUN56402.1, KUN56403.1, ProX, ProW, ProV, OpuBA1, KUN56675.1, KUN57129.1, proX_1, GluA1, GluB1, GluC1, GluD1, KUN54673.1, glnQ, GltK2, GltI2, GtlL2, GtlK2, GtlL2-2, OpuAB, OpuAA, KUN53888.1, KUN53890.1, KUN53891.1, GltI3, GltL3, GltK3, KUN51972.1, KUN51935.1, OpuBC2, OpuBB1, OpuBA2, OpuBB2, KUN51939.1, GltL1, GltKB1, GltKA1, GltI1, KUN51812.1, KUN50865.1, KUN50866.1, KUN50867.1, OpuBC1, KUN50754.1, GluD2, GluC2, GluB2, GluA2, KUN50149.1, proX_1-2, proW, KUN50152.1
Amino acid ABC transporter, permease protein, 3-TM domain, and ABC-type amino acid transport system, ATPase component, HisP-type: AotJ, AotM, AotP, GluA1, GluB1, GluC1, GluD1, KUN54673.1, glnQ, GltK2, GltI2, GtlL2, GtlK2, GtlL2-2, KUN53888.1, KUN53890.1, KUN53891.1, GltI3, GltL3, GltK3, GltL1, GltKB1, GltKA1, GltI1, KUN51812.1, GluD2, GluC2, GluB2, GluA2
Amino acid ABC transporter, permease protein, 3-TM domain, and ABC-type amino acid transport system, ATPase component, HisP-type: AotJ, AotM, AotP, GluA1, GluB1, GluC1, GluD1, KUN54673.1, glnQ, GltK2, GltI2, GtlL2, GtlK2, GtlL2-2, KUN53888.1, KUN53890.1, KUN53891.1, GltI3, GltL3, GltK3, GluD2, GluC2, GluB2, GluA2
De novo UMP biosynthetic process: carB, carA, KUN53595.1, pyrC, pyrB
Amino acid ABC transporter, permease protein, 3-TM domain, and ABC-type amino acid transport system, ATPase component, HisP-type: AotJ, AotM, AotP, GluA1, GluB1, GluC1, GluD1, KUN53888.1, KUN53890.1, KUN53891.1, GltI3, GltL3, GltK3, GluD2, GluC2, GluB2, GluA2
ABC transporter membrane protein permease protein ArtM/GltK/GlnP/TcyL/YhdX-like, and Ligand-gated channel activity: GluA1, GluB1, GluC1, GluD1, GluD2, GluC2, GluB2, GluA2
ABC-type amino acid transport system, ATPase component, HisP-type, and Bacterial periplasmic substrate-binding proteins: KUN53888.1, KUN53890.1, KUN53891.1, GltI3, GltL3, GltK3
ABC transporter membrane protein permease protein ArtM/GltK/GlnP/TcyL/YhdX-like, and Cyclophilin-like domain superfamily: GltL1, GltKB1, GltKA1, GltI1, KUN51812.1
Mixed, incl. ABC-type glycine betaine transport system, substrate-binding domain, and Glycine betaine transport: ProX, ProW, ProV, OpuBA1, KUN56675.1, KUN57129.1, proX_1, OpuAB, OpuAA, OpuBC2, OpuBB1, OpuBA2, OpuBB2, KUN50865.1, KUN50866.1, KUN50867.1, OpuBC1, KUN50149.1, proX_1-2, proW, KUN50152.1
Mixed, incl. ABC-type glycine betaine transport system, substrate-binding domain, and Glycine betaine transport: OpuBA1, KUN56675.1, KUN57129.1, proX_1, OpuBC2, OpuBB1, OpuBA2, OpuBB2, OpuBC1, KUN50149.1, proX_1-2, proW, KUN50152.1
Glycine betaine transport ATP-binding subunit, and ABC-type glycine betaine transport system, substrate-binding domain: OpuBC2, OpuBB1, OpuBA2, OpuBB2, OpuBC1, KUN50149.1
Amine transmembrane transporter activity, and Glycine betaine transport ATP-binding subunit: ProX, ProW, ProV, OpuAB, OpuAA
Quorum sensing, and Peptide transmembrane transporter activity: OppD2, OppC2, OppB2, OppA2, OppD3, OppB3, OppC3, OppA3, OppF4, OppD4, OppC4, OppB4, OppA4, BldKA1, BldKB1, BldKC1, BldKD1, BldKE1, BldKE2, BldKD2, BldKC2, BldKB2, BldKA2, TypA, KUN56387.1, KUN56521.1, OppA10, OppA9, OppA11, KUN51333.1, KUN51334.1, KUN51335.1, OppC1, OppA1, OppB1, OppD1, OppF1, KUN51341.1, KUN51342.1, KUN51343.1, KUN51344.1, KUN51345.1, KUN51346.1, oppA, OppF8, OppC8, OppB8, OppA8, KUN50449.1, KUN50450.1, OppA7, OppB7, OppC7, OppF7, DapA4
Quorum sensing: OppD2, OppC2, OppB2, OppA2, OppD3, OppB3, OppC3, OppA3, OppF4, OppD4, OppC4, OppB4, OppA4, BldKA1, BldKB1, BldKC1, BldKD1, BldKE1, BldKE2, BldKD2, BldKC2, BldKB2, BldKA2, OppA10, OppA9, OppA11, OppC1, OppA1, OppB1, OppD1, OppF1, oppA, OppF8, OppC8, OppB8, OppA8, KUN50449.1, KUN50450.1, OppA7, OppB7, OppC7, OppF7, DapA4
Quorum sensing: OppD2, OppC2, OppB2, OppA2, OppD3, OppB3, OppC3, OppA3, OppF4, OppD4, OppC4, OppB4, OppA4, BldKA1, BldKB1, BldKC1, BldKD1, BldKE1, BldKE2, BldKD2, BldKC2, BldKB2, BldKA2, OppA10, OppA9, OppA11, OppC1, OppA1, OppB1, OppD1, OppF1, oppA, OppF8, OppC8, OppB8, OppA8
Quorum sensing: OppD3, OppB3, OppC3, OppA3, OppF4, OppD4, OppC4, OppB4, OppA4, BldKA1, BldKB1, BldKC1, BldKD1, BldKE1, BldKE2, BldKD2, BldKC2, BldKB2, BldKA2, OppA10, OppA9, OppA11, OppC1, OppA1, OppB1, OppD1, OppF1, OppF8, OppC8, OppB8, OppA8
Oligopeptide/dipeptide ABC transporter, C-terminal, and Peptide/nickel binding protein, MppA-type: OppD3, OppB3, OppC3, OppA3, OppF4, OppD4, OppC4, OppB4, OppA4, BldKA1, BldKB1, BldKC1, BldKD1, BldKE1, BldKE2, BldKD2, BldKC2, BldKB2, BldKA2, OppA10, OppA9, OppC1, OppA1, OppB1, OppD1, OppF1
Oligopeptide/dipeptide ABC transporter, C-terminal, and Peptide/nickel binding protein, MppA-type: OppD3, OppB3, OppC3, OppA3, OppF4, OppD4, OppC4, OppB4, OppA4, BldKE2, BldKD2, BldKC2, BldKB2, BldKA2, OppA10, OppA9, OppC1, OppA1, OppB1, OppD1, OppF1
Mixed, incl. Oligopeptide/dipeptide ABC transporter, C-terminal, and ABC transporter type 1, GsiC-like, N-terminal domain: OppD3, OppB3, OppC3, OppA3, BldKE2, BldKD2, BldKC2, BldKB2, BldKA2, OppC1, OppA1, OppB1, OppD1, OppF1
Oligopeptide/dipeptide ABC transporter, C-terminal, and ABC transporter type 1, GsiC-like, N-terminal domain: OppC1, OppA1, OppB1, OppD1, OppF1
Oligopeptide/dipeptide ABC transporter, C-terminal, and ABC transporter type 1, GsiC-like, N-terminal domain: BldKE2, BldKD2, BldKC2, BldKB2, BldKA2
beta-Lactam resistance: OppF4, OppD4, OppC4, OppB4, OppA4
Oligopeptide/dipeptide ABC transporter, C-terminal, and ABC transporter type 1, GsiC-like, N-terminal domain: BldKA1, BldKB1, BldKC1, BldKD1, BldKE1
Peptide transport, and N-terminal TM domain of oligopeptide transport permease C: OppD2, OppC2, OppB2, OppA2, oppA
Schiff base-forming aldolase, active site, and Oligopeptide/dipeptide ABC transporter, C-terminal: OppA7, OppB7, OppC7, OppF7, DapA4
Mixed, incl. SseB protein, C-terminal, and Thioesterase-like superfamily: KUN51333.1, KUN51334.1, KUN51335.1, KUN51341.1, KUN51342.1, KUN51343.1
Mixed, incl. Polyamine transport, and ABC-type polyamine transporter activity: PotA1, PotD1, PotB1, PotC1, PotD3, KUN51475.1, rlmN, TbpA, ThiP, fbpC, KUN51480.1, KUN51481.1, KUN51482.1, KUN51483.1, KUN51484.1, KUN51485.1, KUN51486.1, KUN51487.1, KUN51488.1, KUN51489.1, KUN51490.1, KUN50854.1, AQJ43_34870, KUN50023.1, PotD2, potA, PotB2, PotC2, KUN50028.1
Mixed, incl. Polyamine transport, and ABC-type polyamine transporter activity: PotA1, PotD1, PotB1, PotC1, PotD3, KUN51475.1, rlmN, TbpA, ThiP, fbpC, KUN51488.1, KUN50854.1, AQJ43_34870, KUN50023.1, PotD2, potA, PotB2, PotC2, KUN50028.1
Polyamine transport, and ABC-type polyamine transporter activity: PotA1, PotD1, PotB1, PotC1, KUN51488.1, PotD2, potA, PotB2, PotC2, KUN50028.1
Spermidine/putrescine-binding periplasmic protein, and ABC-type polyamine transporter activity: KUN51488.1, PotD2, potA, PotB2, PotC2
Serine family amino acid catabolic process, and ACT domain: glyA_2, glyA_1, FolD1, purU, SerB2, gcvP, sdaA, glyA_1-2, gcvH, gcvT, folD_2
